Organism: Homo sapiens

Components:
PROM1 (Prominin-1, UniProt O43490)
CAND2 (Cullin-associated NEDD8-dissociated protein 2, UniProt O75155)
SIGLECL1 (SIGLEC family-like protein 1, UniProt Q8N7X8)
APH1A (Gamma-secretase subunit APH-1A, UniProt Q96BI3)
ENPP5 (Ectonucleotide pyrophosphatase/phosphodiesterase family member 5, UniProt Q9UJA9)

hu.MAP: huMAP3_08479.1
Evidence: machine learning method evidence used in automatic assertion (ECO:0008004)

Complex: Predicted complex APH1A-CAND2-ENPP5-PROM1 and others
Complex Portal accession: CPX-12191